Pantothenate/CoA biosynthesis in Brasilonema sennae CENA114

Genome GCF_006968745.1 (Cyanobacteriota); 8 of 13 orthologous groups present.

- PanB, Ketopantoate hydroxymethyltransferase (COG0413; EC 2.1.2.11): DP114_RS19215 (WP_171976880.1, 274 aa)
  (6R)-5,10-methylene-5,6,7,8-tetrahydrofolate + 3-methyl-2-oxobutanoate + H2O = 2-dehydropantoate + (6S)-5,6,7,8-tetrahydrofolate
- PanE, Ketopantoate reductase (COG1893; EC 1.1.1.169): DP114_RS05475 (WP_169266865.1, 326 aa)
  (R)-pantoate + NADP(+) = 2-dehydropantoate + NADPH + H(+)
- PanD, Aspartate 1-decarboxylase (COG0853; EC 4.1.1.11): DP114_RS15410 (WP_169266591.1, 127 aa)
  L-aspartate + H(+) = beta-alanine + CO2
- GadA, Aspartate 1-decarboxylase (COG0076; EC 4.1.1.11): DP114_RS07090 (WP_169266059.1, 471 aa)
  L-aspartate + H(+) = beta-alanine + CO2
- PanC, Pantothenate synthetase (pantoate--beta-alanine ligase, AMP-forming) (COG0414; EC 6.3.2.1): DP114_RS13720 (WP_169267221.1, 532 aa)
  (R)-pantoate + beta-alanine + ATP = (R)-pantothenate + AMP + diphosphate + H(+)
- CoaBC, Phosphopantothenoylcysteine synthetase (COG0452; EC 4.1.1.36;EC 6.3.2.5): DP114_RS23615 (WP_171977274.1, 400 aa)
  N-[(R)-4-phosphopantothenoyl]-L-cysteine + H(+) = (R)-4'-phosphopantetheine + CO2; (R)-4'-phosphopantothenate + L-cysteine + CTP = N-[(R)-4-phosphopantothenoyl]-L-cysteine + CMP + diphosphate + H(+)
- CoaD, Phosphopantetheine adenylyltransferase (COG0669; EC 2.7.7.3): DP114_RS07795 (WP_169267101.1, 164 aa)
  (R)-4'-phosphopantetheine + ATP + H(+) = 3'-dephospho-CoA + diphosphate
- CoaE, Dephospho-CoA kinase (COG0237; EC 2.7.1.24): DP114_RS06155 (WP_169266154.1, 192 aa)
  3'-dephospho-CoA + ATP = ADP + CoA + H(+)
Not found in this genome: aPPS (COG1701), CoaA (COG1072), PanK (COG5146), PoK (COG1829), CAB4 (COG1019)
